FAD biosynthesis in Parvibaculum sedimenti

Class: Cofactor biosynthesis. Proteins placed by automatic annotation (unreviewed entries).

Sub-pathway: FAD from FMN
Step 1 of 1: FAD synthase (EC 2.7.7.2); riboflavin kinase (EC 2.7.1.26). Genes: F2P47_10020 (A0A6N6VIE0)
  FMN + ATP + H(+) = FAD + diphosphate [RHEA:17237]
  riboflavin + ATP = FMN + ADP + H(+) [RHEA:14357]
